PpGpp biosynthesis in Cryobacterium arcticum

Class: Purine metabolism. Proteins placed by automatic annotation (unreviewed entries).

Sub-pathway: ppGpp from GTP
Step 1 of 2: GTP diphosphokinase (EC 2.7.6.5). Genes: PA27867_1876 (A0A1B1BJK6), CTB96_13570 (A0A317ZMH2)
  GTP + ATP = guanosine 3'-diphosphate 5'-triphosphate + AMP [RHEA:22088]
